Organism: Jeotgalibacillus alimentarius. Proteins placed by automatic annotation (unreviewed entries).

Sub-pathway: FAD from FMN
Step 1 of 1: FAD synthase (EC 2.7.7.2); riboflavin kinase (EC 2.7.1.26). Genes: KP77_18920 (A0A0C2VNR1)
  FMN + ATP + H(+) = FAD + diphosphate [RHEA:17237]
  riboflavin + ATP = FMN + ADP + H(+) [RHEA:14357]

Pathway: FAD biosynthesis (cofactor biosynthesis) in Jeotgalibacillus alimentarius.
